RNA processing > RNA 3'-end processing > mRNA polyadenylation > Cleavage Stimulatory Factor (CstF) complex
Hordeum vulgare, MapMan bin assignment (PLAZA 5.0)

Identifier: 16.3.1.3
Parent bin: RNA processing > RNA 3'-end processing > mRNA polyadenylation
Child terms with annotated genes: RNA processing > RNA 3'-end processing > mRNA polyadenylation > Cleavage Stimulatory Factor (CstF) complex > component CstF77/Rna14 (1); RNA processing > RNA 3'-end processing > mRNA polyadenylation > Cleavage Stimulatory Factor (CstF) complex > component CstF64/Rna15 (1); RNA processing > RNA 3'-end processing > mRNA polyadenylation > Cleavage Stimulatory Factor (CstF) complex > component CstF50 (1); RNA processing > RNA 3'-end processing > mRNA polyadenylation > Cleavage Stimulatory Factor (CstF) complex > component ESP1 (1)

RNA processing > RNA 3'-end processing > mRNA polyadenylation > Cleavage Stimulatory Factor (CstF) complex > component CstF77/Rna14 (1):
Horvu_MOREX_3H01G079200

RNA processing > RNA 3'-end processing > mRNA polyadenylation > Cleavage Stimulatory Factor (CstF) complex > component CstF64/Rna15 (1):
Horvu_MOREX_4H01G127300

RNA processing > RNA 3'-end processing > mRNA polyadenylation > Cleavage Stimulatory Factor (CstF) complex > component CstF50 (1):
Horvu_MOREX_5H01G570500

RNA processing > RNA 3'-end processing > mRNA polyadenylation > Cleavage Stimulatory Factor (CstF) complex > component ESP1 (1):
Horvu_MOREX_1H01G495400
